Pathway: Streptomycin biosynthesis - Rhodoferax aquaticus
KEGG pathway rhg00521
Organism: Rhodoferax aquaticus (Prokaryotes > Bacteria > Betaproteobacteria > Rhodoferax)
Projected from a reference pathway through KEGG orthologs, so not all of it need apply to this organism.
Class: Metabolism > Biosynthesis of other secondary metabolites

Streptomycin is an aminocyclitol-aminoglycoside antibiotic produced by Streptomyces griseus. Streptomycin consists of aminocyclitol (streptidine), 6-deoxyhexose (streptose), and N-methyl-L-glucosamine moieties, which are formed by independent biosynthetic pathways. All of the moieties are derived from D-glucose. The streptidine moiety is synthesized via myo-inositol, which is then oxidized at C-1 and transaminated to give scyllo-inosamine. After phosphorylation, the compound is transamidinated by arginine. The same procedure is repeated at the C-3 position. The streptose moiety is made from D-glucose via a dTDP-glucose pathway. The exact biosynthetic route for the N-methyl-L-glucosamine moiety is unknown, though the biosynthetic gene cluster have been proposed.

dTDP-L-Rha biosynthesis, Glc-1P => dTDP-L-Rha (module M00793, complete in this genome):
Step 1: D-Glucose 1-phosphate => dTDP-glucose. dTTP + D-Glucose 1-phosphate <=> Diphosphate + dTDP-glucose (R02328, EC 2.7.7.24). Catalysed by glucose-1-phosphate thymidylyltransferase: rfbA (EXZ61_02900), rfbA (EXZ61_10490).
Step 2: dTDP-glucose => dTDP-4-oxo-6-deoxy-D-glucose. dTDP-glucose <=> dTDP-4-oxo-6-deoxy-D-glucose + H2O (R06513, EC 4.2.1.46). Catalysed by dTDP-glucose 4,6-dehydratase: rfbB (EXZ61_02910), rfbB (EXZ61_10480).
Step 3: dTDP-4-oxo-6-deoxy-D-glucose <=> dTDP-4-dehydro-beta-L-rhamnose (R06514, EC 5.1.3.13). Catalysed by dTDP-4-dehydrorhamnose 3,5-epimerase: rfbC (EXZ61_02895), rfbC (EXZ61_10495).
Step 4: dTDP-4-dehydro-beta-L-rhamnose => dTDP-L-rhamnose. dTDP-L-rhamnose + NADP+ <=> dTDP-4-dehydro-beta-L-rhamnose + NADPH + H+ (R02777, EC 1.1.1.133). Catalysed by dTDP-4-dehydrorhamnose reductase: EXZ61_02905, EXZ61_10485, EXZ61_14180.

Further reactions:
1D-myo-Inositol 3-phosphate => myo-Inositol. 1D-myo-Inositol 3-phosphate + H2O <=> myo-Inositol + Orthophosphate (R01187, EC 3.1.3.25). Catalysed by myo-inositol-1(or 4)-monophosphatase: EXZ61_12755.
myo-Inositol => 2,4,6/3,5-Pentahydroxycyclohexanone. myo-Inositol + NAD+ <=> 2,4,6/3,5-Pentahydroxycyclohexanone + NADH + H+ (R01183, EC 1.1.1.18). Catalysed by myo-inositol 2-dehydrogenase / D-chiro-inositol 1-dehydrogenase: EXZ61_05065, iolG (EXZ61_05070).
D-Glucose => D-Glucose 6-phosphate. ATP + D-Glucose <=> ADP + D-Glucose 6-phosphate (R00299, EC 2.7.1.2). Catalysed by glucokinase: EXZ61_18205.

Compounds on the reference map, across all species:
D-Glucose; D-Glucose 6-phosphate; D-Glucose 1-phosphate; myo-Inositol; Streptomycin; dTDP-4-dehydro-beta-L-rhamnose; 2,4,6/3,5-Pentahydroxycyclohexanone; dTDP-glucose; Streptidine 6-phosphate; Streptomycin 6-phosphate; 1-Amino-1-deoxy-scyllo-inositol; Dihydrostreptomycin 6-phosphate; 1-Amino-1-deoxy-scyllo-inositol 4-phosphate; 1-Guanidino-1-deoxy-scyllo-inositol 4-phosphate; 1D-1-Guanidino-3-amino-1,3-dideoxy-scyllo-inositol; dTDP-L-rhamnose; dTDP-L-dihydrostreptose; 1D-myo-Inositol 3-phosphate; 1-Guanidino-1-deoxy-scyllo-inositol; 1D-1-Guanidino-1-deoxy-3-dehydro-scyllo-inositol; O-(1->4)-alpha-L-Dihydrostreptosyl-streptidine 6-phosphate; NDP-N-methyl-L-glucosamine; N1-Amidinostreptamine 6-phosphate; dTDP-4-oxo-6-deoxy-D-glucose

Modules complete in this genome:
dTDP-L-Rha biosynthesis, Glc-1P => dTDP-L-Rha (M00793)

Drugs:
Streptomycin (INN)

Related pathways:
Polyketide sugar unit biosynthesis
